Adenosylcobalamin biosynthesis in Pseudogulbenkiania subflava DSM 22618

Class: Cofactor biosynthesis. Proteins placed by automatic annotation (unreviewed entries).

Sub-pathway: cob(II)yrinate a,c-diamide from sirohydrochlorin (anaerobic route)
Step 6 of 10: cobalt-precorrin-5B (C(1))-methyltransferase (EC 2.1.1.195). Genes: cbiD (SAMN02745746_03225, A0A1Y6C9D6)
  Co-precorrin-5B + S-adenosyl-L-methionine = Co-precorrin-6A + S-adenosyl-L-homocysteine [RHEA:26285]
Step 10 of 10: cobyrinate a,c-diamide synthase (glutamine-hydrolyzing) (EC 6.3.5.11). Genes: cbiA (SAMN02745746_03218, A0A1Y6C8P7)
  cob(II)yrinate + 2 L-glutamine + 2 ATP + 2 H2O = cob(II)yrinate a,c diamide + 2 L-glutamate + 2 ADP + 2 phosphate + 2 H(+) [RHEA:26289]

Sub-pathway: precorrin-2 from uroporphyrinogen III
Step 1 of 1: uroporphyrinogen-III C-methyltransferase (EC 2.1.1.107); precorrin-2 dehydrogenase (EC 1.3.1.76); sirohydrochlorin ferrochelatase (EC 4.99.1.4). Genes: cysG (SAMN02745746_00801, A0A1Y6BI53)
  uroporphyrinogen III + 2 S-adenosyl-L-methionine = precorrin-2 + 2 S-adenosyl-L-homocysteine + H(+) [RHEA:32459]
  precorrin-2 + NAD(+) = sirohydrochlorin + NADH + 2 H(+) [RHEA:15613]
  siroheme + 2 H(+) = sirohydrochlorin + Fe(2+) [RHEA:24360]

Sub-pathway: cob(II)yrinate a,c-diamide from precorrin-2 (aerobic route)
Step 1 of 10: precorrin-2 C(20)-methyltransferase (EC 2.1.1.130). Genes: SAMN02745746_03224 (A0A1Y6C458)
  precorrin-2 + S-adenosyl-L-methionine = precorrin-3A + S-adenosyl-L-homocysteine + H(+) [RHEA:16841]

Sub-pathway: adenosylcobalamin from cob(II)yrinate a,c-diamide
Step 2 of 7: corrinoid adenosyltransferase (EC 2.5.1.17). Genes: SAMN02745746_03219 (A0A1Y6C2W9)
  2 cob(II)alamin + reduced [electron-transfer flavoprotein] + 2 ATP = 2 adenosylcob(III)alamin + 2 triphosphate + oxidized [electron-transfer flavoprotein] + 3 H(+) [RHEA:28671]
  2 cob(II)yrinate a,c diamide + reduced [electron-transfer flavoprotein] + 2 ATP = 2 adenosylcob(III)yrinate a,c-diamide + 2 triphosphate + oxidized [electron-transfer flavoprotein] + 3 H(+) [RHEA:11528]
Step 5 of 7: adenosylcobinamide-phosphate guanylyltransferase (EC 2.7.7.62); adenosylcobinamide kinase (EC 2.7.1.156). Genes: SAMN02745746_02759 (A0A1Y6BYA5)
  adenosylcob(III)inamide phosphate + GTP + H(+) = adenosylcob(III)inamide-GDP + diphosphate [RHEA:22712]
  adenosylcob(III)inamide + GTP = adenosylcob(III)inamide phosphate + GDP + H(+) [RHEA:15765]
  adenosylcob(III)inamide + ATP = adenosylcob(III)inamide phosphate + ADP + H(+) [RHEA:15769]
Step 7 of 7: adenosylcobinamide-GDP ribazoletransferase (EC 2.7.8.26). Genes: cobS (SAMN02745746_02762, A0A1Y6BZ43)
  alpha-ribazole 5'-phosphate + adenosylcob(III)inamide-GDP = adenosylcob(III)alamin 5'-phosphate + GMP + H(+) [RHEA:23560]
  alpha-ribazole + adenosylcob(III)inamide-GDP = adenosylcob(III)alamin + GMP + H(+) [RHEA:16049]

Not placed at a step:
Member: threonine-phosphate decarboxylase (EC 4.1.1.81). Genes: SAMN02745746_03234 (A0A1Y6C5J8)
  O-phospho-L-threonine + H(+) = (R)-1-aminopropan-2-yl phosphate + CO2 [RHEA:11492]
Other members. Genes: cobD (SAMN02745746_01781, A0A1Y6BMB5), SAMN02745746_03227 (A0A1Y6C2Z1), cobQ (SAMN02745746_03236, A0A1Y6C309), SAMN02745746_03223 (A0A1Y6C333), SAMN02745746_03226 (A0A1Y6C389), SAMN02745746_03221 (A0A1Y6C9C6), cobD (SAMN02745746_03235, A0A1Y6C9G3)
